Coenzyme A biosynthesis in Komagataeibacter diospyri

Class: Cofactor biosynthesis. Proteins placed by automatic annotation (unreviewed entries).

Sub-pathway: CoA from (R)-pantothenate
Step 1 of 5: pantothenate kinase (EC 2.7.1.33). Genes: coaA (MSKU9_2838, A0A4P5NWE7)
  (R)-pantothenate + ATP = (R)-4'-phosphopantothenate + ADP + H(+) [RHEA:16373]
Step 3 of 5: phosphopantothenoylcysteine decarboxylase (EC 4.1.1.36); phosphopantothenate--cysteine ligase (CTP) (EC 6.3.2.5). Genes: dfp (MSKU9_0027, A0A4P5NVE1)
  N-[(R)-4-phosphopantothenoyl]-L-cysteine + H(+) = (R)-4'-phosphopantetheine + CO2 [RHEA:16793]
  (R)-4'-phosphopantothenate + L-cysteine + CTP = N-[(R)-4-phosphopantothenoyl]-L-cysteine + CMP + diphosphate + H(+) [RHEA:19397]
Step 4 of 5: pantetheine-phosphate adenylyltransferase (EC 2.7.7.3). Genes: coaD (MSKU9_2808, A0A4P5P6A8)
  (R)-4'-phosphopantetheine + ATP + H(+) = 3'-dephospho-CoA + diphosphate [RHEA:19801]
Step 5 of 5: dephospho-CoA kinase (EC 2.7.1.24). Genes: coaE (MSKU9_0050, A0A4P5NK97)
  3'-dephospho-CoA + ATP = ADP + CoA + H(+) [RHEA:18245]
